GDP-mannose biosynthesis

Organism: Trifolium pratense
Source: RedcloverCyc enzyme list, placed on PMN pathways by enzyme name (computationally predicted pathway/genome database)

Reaction steps:
1. α-D-glucose 6-phosphate <=> β-D-fructofuranose 6-phosphate (EC 5.3.1.9; PGLUCISOM-RXN)
   enzyme: glucose-6-phosphate isomerase, encoded by TP57577_TGAC_V2_GENE32590, TP57577_TGAC_V2_GENE28355
2. β-D-fructofuranose 6-phosphate <=> D-mannopyranose 6-phosphate (EC 5.3.1.8; MANNPISOM-RXN)
   enzyme: mannose-6-phosphate isomerase, encoded by TP57577_TGAC_V2_GENE9701
3. D-mannopyranose 6-phosphate => α-D-mannose 1-phosphate (EC 5.4.2.8; PHOSMANMUT-RXN)
   enzyme: phosphomannomutase, encoded by TP57577_TGAC_V2_GENE42, TP57577_TGAC_V2_GENE38283, TP57577_TGAC_V2_GENE18261, TP57577_TGAC_V2_GENE40455, TP57577_TGAC_V2_GENE1920
4. H+ + α-D-mannose 1-phosphate + GTP => GDP-α-D-mannose + diphosphate (EC 2.7.7.13; 2.7.7.13-RXN)
   enzyme: mannose-1-phosphate guanylyltransferase, encoded by TP57577_TGAC_V2_GENE6834, TP57577_TGAC_V2_GENE10322, TP57577_TGAC_V2_GENE32572, TP57577_TGAC_V2_GENE25856

Genes (12): TP57577_TGAC_V2_GENE32590, TP57577_TGAC_V2_GENE28355, TP57577_TGAC_V2_GENE9701, TP57577_TGAC_V2_GENE42, TP57577_TGAC_V2_GENE38283, TP57577_TGAC_V2_GENE18261, TP57577_TGAC_V2_GENE40455, TP57577_TGAC_V2_GENE1920, TP57577_TGAC_V2_GENE6834, TP57577_TGAC_V2_GENE10322, TP57577_TGAC_V2_GENE32572, TP57577_TGAC_V2_GENE25856

Identifier: PWY-5659
Pathway class: GDP-sugar Biosynthesis
Linked pathways: GDP-α-D-mannose -> GDP-L-fucose biosynthesis I (from GDP-D-mannose)
Evidence in the reference record: experimental

Summary (from the reference record of this pathway):
General Information: Most of the carbon fixed by higher plants is used in the the synthesis of the cell wall. In addition, smaller amounts are also incorporated into a variety of glycosylated molecules, such as glycoproteins, proteoglycans and glycolipids. The enzymes involved in the synthesis of these molecules are known as glycosyltransferases, which utilize nucleoside 5'-diphospho-sugars (also known as or NTP-sugars, sugar nucleotides or nucleotide sugars) as donor substrates. Two of the major points of synthesis of NTP-sugars are the synthesis of UDP-D-glucose and GDP-α-D-mannose, from which most other NTP-sugars are derived. GDP-α-D-mannose is synthesized from α-D-mannose 1-phosphate and GTP by a GDP-mannose pyrophosphorylase. GDP-mannose is a precursor for a number of other GDP-sugars including GDP-L-fucose and GDP-β-L-galactose, the latter being involved in ascorbic acid (vitamin C) biosynthesis (see L-ascorbate biosynthesis I (L-galactose pathway)). Furthermore, GDP-mannose is important for the addition of mannose residues to cell wall molecules [PMID 11226227], as well as a precursor of GDP-fucose (see GDP-L-fucose biosynthesis I (from GDP-D-mannose)), which is used to add fucose residues [PMID 10373113, 11226227].
